Transport, Inner Membrane in Neomicrococcus aestuarii B18
Subsystem of EMBL GEMs Neomicrococcus aestuarii B18, a genome-scale metabolic model of Neomicrococcus aestuarii B18. It holds 101 reactions and 50 genes.
The model file names no subsystems; reactions are grouped by the subsystem or pathway that their identifiers have in BiGG, VMH, KEGG or MetaCyc, so a group may be only a fragment of its pathway.

1. 1,2 diacylglycerol transport via flipping (periplasm to cytoplasm, n-C12:0)
   1,2-Diacyl-sn-glycerol (didodecanoyl, n-C12:0) [periplasm] => 1,2-Diacyl-sn-glycerol (didodecanoyl, n-C12:0) [cytosol]

2. 1,2 diacylglycerol transport via flipping (periplasm to cytoplasm, n-C16:0)
   1,2-Diacyl-sn-glycerol (dihexadecanoyl, n-C16:0) [periplasm] => 1,2-Diacyl-sn-glycerol (dihexadecanoyl, n-C16:0) [cytosol]

3. 2-Acyl-sn-glycero-3-phosphatidate (n-C18:0) transporter via facilitated diffusion (periplasm)
   2-octadecanoyl-sn-glycerol 3-phosphate [periplasm] => 2-octadecanoyl-sn-glycerol 3-phosphate [cytosol]

4. 2-Acyl-sn-glycero-3-phosphoethanolamine (n-C12:0) transporter via facilitated diffusion (periplasm)
   2-Acyl-sn-glycero-3-phosphoethanolamine (n-C12:0) [periplasm] => 2-Acyl-sn-glycero-3-phosphoethanolamine (n-C12:0) [cytosol]

5. 2-Acyl-sn-glycero-3-phosphoethanolamine (n-C14:0) transporter via facilitated diffusion (periplasm)
   2-Acyl-sn-glycero-3-phosphoethanolamine (n-C14:0) [periplasm] => 2-Acyl-sn-glycero-3-phosphoethanolamine (n-C14:0) [cytosol]

6. 2-Acyl-sn-glycero-3-phosphoethanolamine (n-C14:1) transporter via facilitated diffusion (periplasm)
   2-Acyl-sn-glycero-3-phosphoethanolamine (n-C14:1) [periplasm] => 2-Acyl-sn-glycero-3-phosphoethanolamine (n-C14:1) [cytosol]

7. 2-Acyl-sn-glycero-3-phosphoethanolamine (n-C16:0) transporter via facilitated diffusion (periplasm)
   2-Acyl-sn-glycero-3-phosphoethanolamine (n-C16:0) [periplasm] => 2-Acyl-sn-glycero-3-phosphoethanolamine (n-C16:0) [cytosol]

8. 2-Acyl-sn-glycero-3-phosphoethanolamine (n-C16:1) transporter via facilitated diffusion (periplasm)
   2-Acyl-sn-glycero-3-phosphoethanolamine (n-C16:1) [periplasm] => 2-Acyl-sn-glycero-3-phosphoethanolamine (n-C16:1) [cytosol]

9. 2-Acyl-sn-glycero-3-phosphoethanolamine (n-C18:0) transporter via facilitated diffusion (periplasm)
   2-Acyl-sn-glycero-3-phosphoethanolamine (n-C18:0) [periplasm] => 2-Acyl-sn-glycero-3-phosphoethanolamine (n-C18:0) [cytosol]

10. 2-Acyl-sn-glycero-3-phosphoethanolamine (n-C18:1) transporter via facilitated diffusion (periplasm)
   2-Acyl-sn-glycero-3-phosphoethanolamine (n-C18:1) [periplasm] => 2-Acyl-sn-glycero-3-phosphoethanolamine (n-C18:1) [cytosol]

11. 2-Acyl-sn-glycero-3-phosphoglycerol (n-C14:0) transporter via facilitated diffusion (periplasm)
   2-Acyl-sn-glycero-3-phosphoglycerol (n-C14:0) [periplasm] => 2-Acyl-sn-glycero-3-phosphoglycerol (n-C14:0) [cytosol]

12. 2-Acyl-sn-glycero-3-phosphoglycerol (n-C14:1) transporter via facilitated diffusion (periplasm)
   2-Acyl-sn-glycero-3-phosphoglycerol (n-C14:1) [periplasm] => 2-Acyl-sn-glycero-3-phosphoglycerol (n-C14:1) [cytosol]

13. 2-Acyl-sn-glycero-3-phosphoglycerol (n-C16:0) transporter via facilitated diffusion (periplasm)
   2-Acyl-sn-glycero-3-phosphoglycerol (n-C16:0) [periplasm] => 2-Acyl-sn-glycero-3-phosphoglycerol (n-C16:0) [cytosol]

14. 2-Acyl-sn-glycero-3-phosphoglycerol (n-C16:1) transporter via facilitated diffusion (periplasm)
   2-Acyl-sn-glycero-3-phosphoglycerol (n-C16:1) [periplasm] => 2-Acyl-sn-glycero-3-phosphoglycerol (n-C16:1) [cytosol]

15. 2-Acyl-sn-glycero-3-phosphoglycerol (n-C18:0) transporter via facilitated diffusion (periplasm)
   2-Acyl-sn-glycero-3-phosphoglycerol (n-C18:0) [periplasm] => 2-Acyl-sn-glycero-3-phosphoglycerol (n-C18:0) [cytosol]

16. 2-Acyl-sn-glycero-3-phosphoglycerol (n-C18:1) transporter via facilitated diffusion (periplasm)
   2-Acyl-sn-glycero-3-phosphoglycerol (n-C18:1) [periplasm] => 2-Acyl-sn-glycero-3-phosphoglycerol (n-C18:1) [cytosol]

17. 2DHGLCNkt tpp
   H+ [periplasm] + 2-Dehydro-D-gluconate [periplasm] => H+ [cytosol] + 2-Dehydro-D-gluconate [cytosol]

18. 4 hydroxyphenylacetate transport in via proton symport periplasm
   H+ [periplasm] + 4-Hydroxyphenylacetate [periplasm] => H+ [cytosol] + 4-Hydroxyphenylacetate [cytosol]
   Genes: WP_071893583.1

19. Na+/Acetate symport (periplasm)
   Acetate [periplasm] + Sodium [periplasm] <=> Acetate [cytosol] + Sodium [cytosol]
   Genes: WP_071893853.1

20. Adenine transport via proton symport (reversible) (periplasm)
   Adenine [periplasm] + H+ [periplasm] <=> Adenine [cytosol] + H+ [cytosol]
   Genes: WP_084637152.1

21. L-alanine transport in via proton symport (periplasm)
   L-Alanine [periplasm] + H+ [periplasm] => L-Alanine [cytosol] + H+ [cytosol]
   Genes: WP_071895261.1

22. L-asparagine reversible transport via proton symport (periplasm)
   L-Asparagine [periplasm] + H+ [periplasm] <=> L-Asparagine [cytosol] + H+ [cytosol]
   Genes: WP_084637370.1

23. Arsenite transporter via sodium antiport (periplasm)
   Arsenite [cytosol] + Sodium [periplasm] => Sodium [cytosol] + Arsenite [periplasm]
   Genes: WP_071893561.1

24. L-aspartate transport in via proton symport (periplasm)
   L-Aspartate [periplasm] + H+ [periplasm] => L-Aspartate [cytosol] + H+ [cytosol]
   Genes: WP_071893917.1

25. Beta-alanine transport in via proton symport (periplasm)
   Beta-Alanine [periplasm] + H+ [periplasm] => Beta-Alanine [cytosol] + H+ [cytosol]
   Genes: WP_071895261.1

26. Benzyl alcohol transport in via proton symport (periplasm)
   H+ [periplasm] + Benzyl alcohol [periplasm] => H+ [cytosol] + Benzyl alcohol [cytosol]

27. Calcium transport via ABC system (periplasm), EC 3.6.3.8
   ATP [cytosol] + H2O [cytosol] + Calcium [periplasm] => ADP [cytosol] + Calcium [cytosol] + H+ [cytosol] + Phosphate [cytosol]
   Genes: WP_084637138.1

28. Choline transport via proton symport (periplasm)
   Choline [periplasm] + H+ [periplasm] => Choline [cytosol] + H+ [cytosol]
   Genes: WP_084637354.1

29. D-carnitine outward transport (H+ antiport)
   D-Carnitine [periplasm] + H+ [periplasm] <=> D-Carnitine [cytosol] + H+ [cytosol]
   Genes: WP_084637118.1 or WP_084637139.1

30. L-carnitine outward transport (H+ antiport)
   L-Carnitine [periplasm] + H+ [periplasm] <=> L-Carnitine [cytosol] + H+ [cytosol]
   Genes: WP_084637118.1 or WP_084637139.1

31. Crotonobetaine transport via ABC system (periplasm)
   ATP [cytosol] + H2O [cytosol] + Crotonobetaine [periplasm] => ADP [cytosol] + Crotonobetaine [cytosol] + H+ [cytosol] + Phosphate [cytosol]

32. Cronobetaine outward transport (H+ antiport)
   Crotonobetaine [periplasm] + H+ [periplasm] <=> Crotonobetaine [cytosol] + H+ [cytosol]
   Genes: WP_084637118.1 or WP_084637139.1

33. D-alanine transport in via proton symport (periplasm)
   D-Alanine [periplasm] + H+ [periplasm] => D-Alanine [cytosol] + H+ [cytosol]
   Genes: WP_071895261.1

34. D-lactate transport via proton symport (periplasm)
   H+ [periplasm] + D-Lactate [periplasm] <=> H+ [cytosol] + D-Lactate [cytosol]
   Genes: WP_071894351.1

35. D-serine transport in via proton symport (periplasm)
   H+ [periplasm] + D-Serine [periplasm] => H+ [cytosol] + D-Serine [cytosol]
   Genes: WP_071895261.1

36. Iron (III) transport via ABC system (GTP) (periplasm)
   GTP [cytosol] + H2O [cytosol] + Fe3+ [periplasm] => Fe3+ [cytosol] + GDP [cytosol] + H+ [cytosol] + Phosphate [cytosol]
   Genes: WP_071895030.1

37. Sn-glycerol-3-phosphoethanolamine transport via ABC system (periplasm)
   ATP [cytosol] + H2O [cytosol] + Sn-Glycero-3-phosphoethanolamine [periplasm] => ADP [cytosol] + Sn-Glycero-3-phosphoethanolamine [cytosol] + H+ [cytosol] + Phosphate [cytosol]

38. D-galactose transport in via proton symport (periplasm)
   D-Galactose [periplasm] + H+ [periplasm] => D-Galactose [cytosol] + H+ [cytosol]
   Genes: WP_071894672.1

39. D-gluconate transport via proton symport, reversible (periplasm)
   D-Gluconate [periplasm] + H+ [periplasm] <=> D-Gluconate [cytosol] + H+ [cytosol]
   Genes: WP_071894439.1

40. D-glucose transport in via proton symport (periplasm)
   D-Glucose [periplasm] + H+ [periplasm] => D-Glucose [cytosol] + H+ [cytosol]
   Genes: WP_071894672.1

41. L-glutamate transport via proton symport, reversible (periplasm)
   L-Glutamate [periplasm] + H+ [periplasm] <=> L-Glutamate [cytosol] + H+ [cytosol]
   Genes: WP_071893917.1

42. 4-aminobutyrate/glutamate antiport (periplasm)
   4-Aminobutanoate [cytosol] + L-Glutamate [periplasm] <=> L-Glutamate [cytosol] + 4-Aminobutanoate [periplasm]

43. 4-aminobutyrate transport in via proton symport (periplasm)
   4-Aminobutanoate [periplasm] + H+ [periplasm] => 4-Aminobutanoate [cytosol] + H+ [cytosol]
   Genes: WP_084637319.1

44. Glycine betaine transport via proton symport (periplasm)
   Glycine betaine [periplasm] + H+ [periplasm] => Glycine betaine [cytosol] + H+ [cytosol]
   Genes: WP_084637118.1 or WP_084637139.1

45. Glycerol-3-phosphate : phosphate antiporter (periplasm)
   Phosphate [cytosol] + Glycerol 3-phosphate [periplasm] => Glycerol 3-phosphate [cytosol] + Phosphate [periplasm]

46. Glycolate transport via proton symport, reversible (periplasm)
   Glycolate [periplasm] + H+ [periplasm] <=> Glycolate [cytosol] + H+ [cytosol]
   Genes: WP_071894351.1

47. Glycolate transport via sodium symport (periplasm)
   Glycolate [periplasm] + Sodium [periplasm] => Glycolate [cytosol] + Sodium [cytosol]
   Genes: WP_071893853.1

48. Glycerol transport via channel (periplasm)
   Glycerol [cytosol] <=> Glycerol [periplasm]
   Genes: none (spontaneous)

49. Glycine transport in via proton symport (periplasm)
   Glycine [periplasm] + H+ [periplasm] => Glycine [cytosol] + H+ [cytosol]
   Genes: WP_071895261.1

50. Reduced glutathione via ABC system (periplasm)
   ATP [cytosol] + H2O [cytosol] + Reduced glutathione [periplasm] => ADP [cytosol] + Reduced glutathione [cytosol] + H+ [cytosol] + Phosphate [cytosol]
   Genes: (WP_071894365.1 and WP_071894366.1 and WP_071895040.1 and WP_071895041.1) or (WP_071894366.1 and WP_071895040.1 and WP_071895041.1 and WP_071895044.1)

51. H2O transport via diffusion (periplasm)
   H2O [periplasm] <=> H2O [cytosol]
   Genes: none (spontaneous)

52. Hexanoate transport via proton symport, reversible (periplasm)
   H+ [periplasm] + Hexanoate (n-C6:0) [periplasm] <=> H+ [cytosol] + Hexanoate (n-C6:0) [cytosol]

53. L-histidine transport via ABC system (periplasm), EC 3.6.3.21
   ATP [cytosol] + H2O [cytosol] + L-Histidine [periplasm] => ADP [cytosol] + H+ [cytosol] + L-Histidine [cytosol] + Phosphate [cytosol]
   Genes: WP_071894893.1 and WP_084637371.1

54. Lactose transport via proton aniport (periplasm)
   Lactose [cytosol] + H+ [periplasm] => H+ [cytosol] + Lactose [periplasm]
   Genes: WP_047217927.1 or WP_084637356.1

55. L-lactate reversible transport via proton symport (periplasm)
   H+ [periplasm] + L-Lactate [periplasm] <=> H+ [cytosol] + L-Lactate [cytosol]
   Genes: WP_071894351.1

56. Manganese (Mn+2) transport in via proton symport (periplasm)
   H+ [periplasm] + Mn2+ [periplasm] => H+ [cytosol] + Mn2+ [cytosol]
   Genes: WP_071893306.1 and WP_071893307.1 and WP_084636886.1

57. Methanesulfonate transport via ABC system (periplasm)
   ATP [cytosol] + H2O [cytosol] + Methanesulfonate [periplasm] => ADP [cytosol] + H+ [cytosol] + Methanesulfonate [cytosol] + Phosphate [cytosol]
   Genes: WP_071894258.1 and WP_071894259.1 and WP_084637142.1

58. Phosphatidate transport via ABC system (n-C12:0, periplasm)
   ATP [cytosol] + H2O [cytosol] + 1,2-didodecanoyl-sn-glycerol 3-phosphate [cytosol] => ADP [cytosol] + H+ [cytosol] + Phosphate [cytosol] + 1,2-didodecanoyl-sn-glycerol 3-phosphate [periplasm]
   Genes: WP_071894090.1 or WP_071894844.1 or WP_084637184.1

59. Phosphatidate transport via ABC system (n-C16:0, periplasm)
   ATP [cytosol] + H2O [cytosol] + 1,2-dihexadecanoyl-sn-glycerol 3-phosphate [cytosol] => ADP [cytosol] + H+ [cytosol] + Phosphate [cytosol] + 1,2-dihexadecanoyl-sn-glycerol 3-phosphate [periplasm]
   Genes: WP_071894090.1 or WP_071894844.1 or WP_084637184.1

60. Phosphatidate transport via ABC system (n-C18:0, periplasm)
   ATP [cytosol] + H2O [cytosol] + 1,2-dioctadecanoyl-sn-glycerol 3-phosphate [cytosol] => ADP [cytosol] + H+ [cytosol] + Phosphate [cytosol] + 1,2-dioctadecanoyl-sn-glycerol 3-phosphate [periplasm]
   Genes: WP_071894090.1 or WP_071894844.1 or WP_084637184.1

61. Phenylacetic acid transport via sodium symport MSF
   Sodium [periplasm] + Phenylacetic acid [periplasm] <=> Sodium [cytosol] + Phenylacetic acid [cytosol]
   Genes: WP_071893853.1

62. Phosphatidylethanolamine transport via ABC system (n-C12:0, periplasm)
   ATP [cytosol] + H2O [cytosol] + Phosphatidylethanolamine (didodecanoyl, n-C12:0) [cytosol] => ADP [cytosol] + H+ [cytosol] + Phosphate [cytosol] + Phosphatidylethanolamine (didodecanoyl, n-C12:0) [periplasm]
   Genes: WP_071893918.1 or WP_071894090.1 or WP_071894844.1 or WP_084637184.1

63. Phosphatidylethanolamine transport via ABC system (n-C14:0, periplasm)
   ATP [cytosol] + H2O [cytosol] + Phosphatidylethanolamine (ditetradecanoyl, n-C14:0) [cytosol] => ADP [cytosol] + H+ [cytosol] + Phosphate [cytosol] + Phosphatidylethanolamine (ditetradecanoyl, n-C14:0) [periplasm]
   Genes: WP_071894090.1 or WP_071894844.1 or WP_084637184.1

64. Phosphatidylethanolamine transport via ABC system (n-C14:1, periplasm)
   ATP [cytosol] + H2O [cytosol] + Phosphatidylethanolamine (ditetradec-7-enoyl, n-C14:1) [cytosol] => ADP [cytosol] + H+ [cytosol] + Phosphate [cytosol] + Phosphatidylethanolamine (ditetradec-7-enoyl, n-C14:1) [periplasm]
   Genes: WP_071894090.1 or WP_071894844.1 or WP_084637184.1

65. Phosphatidylethanolamine transport via ABC system (n-C16:0, periplasm)
   ATP [cytosol] + H2O [cytosol] + Phosphatidylethanolamine (dihexadecanoyl, n-C16:0) [cytosol] => ADP [cytosol] + H+ [cytosol] + Phosphate [cytosol] + Phosphatidylethanolamine (dihexadecanoyl, n-C16:0) [periplasm]
   Genes: WP_071893918.1 or WP_071894090.1 or WP_071894844.1 or WP_084637184.1

66. Phosphatidylethanolamine transport via ABC system (n-C16:1, periplasm)
   ATP [cytosol] + H2O [cytosol] + Phosphatidylethanolamine (dihexadec-9enoyl, n-C16:1) [cytosol] => ADP [cytosol] + H+ [cytosol] + Phosphate [cytosol] + Phosphatidylethanolamine (dihexadec-9enoyl, n-C16:1) [periplasm]
   Genes: WP_071893918.1 or WP_071894090.1 or WP_071894844.1 or WP_084637184.1

67. Phosphatidylethanolamine transport via ABC system (n-C18:0, periplasm)
   ATP [cytosol] + H2O [cytosol] + Phosphatidylethanolamine (dioctadecanoyl, n-C18:0) [cytosol] => ADP [cytosol] + H+ [cytosol] + Phosphate [cytosol] + Phosphatidylethanolamine (dioctadecanoyl, n-C18:0) [periplasm]
   Genes: WP_071893918.1 or WP_071894090.1 or WP_071894844.1 or WP_084637184.1

68. Phosphatidylethanolamine transport via ABC system (n-C18:1, periplasm)
   ATP [cytosol] + H2O [cytosol] + Phosphatidylethanolamine (dioctadec-11-enoyl, n-C18:1) [cytosol] => ADP [cytosol] + H+ [cytosol] + Phosphate [cytosol] + Phosphatidylethanolamine (dioctadec-11-enoyl, n-C18:1) [periplasm]
   Genes: WP_071893918.1 or WP_071894090.1 or WP_071894844.1 or WP_084637184.1

69. Phosphatidylglycerol transport via ABC system (n-C12:0, periplasm)
   ATP [cytosol] + H2O [cytosol] + Phosphatidylglycerol (didodecanoyl, n-C12:0) [cytosol] => ADP [cytosol] + H+ [cytosol] + Phosphate [cytosol] + Phosphatidylglycerol (didodecanoyl, n-C12:0) [periplasm]
   Genes: WP_071894090.1 or WP_071894844.1 or WP_084637184.1

70. Phosphatidylglycerol transport via ABC system (n-C14:0, periplasm)
   ATP [cytosol] + H2O [cytosol] + Phosphatidylglycerol (ditetradecanoyl, n-C14:0) [cytosol] => ADP [cytosol] + H+ [cytosol] + Phosphate [cytosol] + Phosphatidylglycerol (ditetradecanoyl, n-C14:0) [periplasm]
   Genes: WP_071894090.1 or WP_071894844.1 or WP_084637184.1

71. Phosphatidylglycerol transport via ABC system (n-C14:1, periplasm)
   ATP [cytosol] + H2O [cytosol] + Phosphatidylglycerol (ditetradec-7-enoyl, n-C14:1) [cytosol] => ADP [cytosol] + H+ [cytosol] + Phosphate [cytosol] + Phosphatidylglycerol (ditetradec-7-enoyl, n-C14:1) [periplasm]
   Genes: WP_071894090.1 or WP_071894844.1 or WP_084637184.1

72. Phosphatidylglycerol transport via ABC system (n-C16:0, periplasm)
   ATP [cytosol] + H2O [cytosol] + Phosphatidylglycerol (dihexadecanoyl, n-C16:0) [cytosol] => ADP [cytosol] + H+ [cytosol] + Phosphate [cytosol] + Phosphatidylglycerol (dihexadecanoyl, n-C16:0) [periplasm]
   Genes: WP_071894090.1 or WP_071894844.1 or WP_084637184.1

73. Phosphatidylglycerol transport via ABC system (n-C16:1, periplasm)
   ATP [cytosol] + H2O [cytosol] + Phosphatidylglycerol (dihexadec-9-enoyl, n-C16:1) [cytosol] => ADP [cytosol] + H+ [cytosol] + Phosphate [cytosol] + Phosphatidylglycerol (dihexadec-9-enoyl, n-C16:1) [periplasm]
   Genes: WP_071894090.1 or WP_071894844.1 or WP_084637184.1

74. Phosphatidylglycerol transport via ABC system (n-C18:0, periplasm)
   ATP [cytosol] + H2O [cytosol] + Phosphatidylglycerol (dioctadecanoyl, n-C18:0) [cytosol] => ADP [cytosol] + H+ [cytosol] + Phosphate [cytosol] + Phosphatidylglycerol (dioctadecanoyl, n-C18:0) [periplasm]
   Genes: WP_071894090.1 or WP_071894844.1 or WP_084637184.1

75. Phosphatidylglycerol transport via ABC system (n-C18:1, periplasm)
   ATP [cytosol] + H2O [cytosol] + Phosphatidylglycerol (dioctadec-11-enoyl, n-C18:1) [cytosol] => ADP [cytosol] + H+ [cytosol] + Phosphate [cytosol] + Phosphatidylglycerol (dioctadec-11-enoyl, n-C18:1) [periplasm]
   Genes: WP_071894090.1 or WP_071894844.1 or WP_084637184.1

76. Phosphatidylglycerophosphate transport via ABC system (n-C16:0, periplasm)
   ATP [cytosol] + H2O [cytosol] + Phosphatidylglycerophosphate (dihexadecanoyl, n-C16:0) [cytosol] => ADP [cytosol] + H+ [cytosol] + Phosphate [cytosol] + Phosphatidylglycerophosphate (dihexadecanoyl, n-C16:0) [periplasm]
   Genes: WP_071893918.1 or WP_071894090.1 or WP_071894844.1 or WP_084637184.1

77. Protoheme transport via ABC system (periplasm), EC 3.6.3.41
   ATP [cytosol] + H2O [cytosol] + Protoheme [cytosol] => ADP [cytosol] + H+ [cytosol] + Phosphate [cytosol] + Protoheme [periplasm]

78. Propanal transport via channel (periplasm)
   Propanal [cytosol] <=> Propanal [periplasm]

79. Na+/Propionate symporter (periplasm)
   Sodium [periplasm] + Propionate (n-C3:0) [periplasm] => Sodium [cytosol] + Propionate (n-C3:0) [cytosol]
   Genes: WP_071894070.1 or WP_071894714.1

80. L-proline reversible transport via proton symport (periplasm)
   H+ [periplasm] + L-Proline [periplasm] <=> H+ [cytosol] + L-Proline [cytosol]
   Genes: WP_071894361.1 or WP_084637118.1 or WP_084637139.1

81. Na+/Proline-L symporter (periplasm)
   Sodium [periplasm] + L-Proline [periplasm] => Sodium [cytosol] + L-Proline [cytosol]
   Genes: WP_071894070.1 or WP_071894714.1

82. D-ribose transport via ABC system (periplasm), EC 3.6.3.17
   ATP [cytosol] + H2O [cytosol] + D-Ribose [periplasm] => ADP [cytosol] + H+ [cytosol] + Phosphate [cytosol] + D-Ribose [cytosol]
   Genes: WP_084637094.1

83. Salmochelin S4 transport via ABC system periplasm
   ATP [cytosol] + H2O [cytosol] + Salmochelin-S4 [cytosol] => ADP [cytosol] + H+ [cytosol] + Phosphate [cytosol] + Salmochelin-S4 [periplasm]
   Genes: WP_071894844.1

84. Spermidine transport out via proton antiport (periplasm)
   Spermidine [cytosol] + H+ [periplasm] => H+ [cytosol] + Spermidine [periplasm]
   Genes: WP_000679427.1 and WP_071894456.1

85. Taurine transport via ABC system (periplasm), EC 3.6.3.36
   ATP [cytosol] + H2O [cytosol] + Taurine [periplasm] => ADP [cytosol] + H+ [cytosol] + Phosphate [cytosol] + Taurine [cytosol]
   Genes: WP_071894258.1 and WP_071894259.1 and WP_084637142.1

86. L-threonine efflux transport via proton antiport (periplasm)
   L-Threonine [cytosol] + H+ [periplasm] => H+ [cytosol] + L-Threonine [periplasm]
   Genes: WP_071894536.1

87. UHBZ1t LPAREN pp RPAREN
   H+ [periplasm] + 4-Hydroxybenzoate [periplasm] <=> 4-Hydroxybenzoate [cytosol] + H+ [cytosol]
   Genes: WP_071894053.1

88. Uracil transport in via proton symport (periplasm)
   H+ [periplasm] + Uracil [periplasm] => H+ [cytosol] + Uracil [cytosol]
   Genes: WP_071895284.1

89. Vanillateproton symport transport
   H+ [periplasm] + Vanillate [periplasm] <=> H+ [cytosol] + Vanillate [cytosol]
   Genes: WP_071894129.1

90. L-arabinose transport via proton symport (periplasm)
   L-Arabinose [periplasm] + H+ [periplasm] <=> L-Arabinose [cytosol] + H+ [cytosol]

91. L-arabinose transport via proton antiport (periplasm)
   L-Arabinose [cytosol] + H+ [periplasm] => H+ [cytosol] + L-Arabinose [periplasm]
   Genes: WP_047217927.1 or WP_084637356.1

92. L-arginine transport via ABC system (periplasm), EC 3.6.3.21
   ATP [cytosol] + H2O [cytosol] + L-Arginine [periplasm] => ADP [cytosol] + L-Arginine [cytosol] + H+ [cytosol] + Phosphate [cytosol]
   Genes: WP_071894893.1 and WP_084637371.1

93. L-arginine transport out via proton antiport (cytoplasm to periplasm)
   L-Arginine [cytosol] + H+ [periplasm] => H+ [cytosol] + L-Arginine [periplasm]
   Genes: WP_084637348.1

94. Arsenate reversible transport via symport (periplasm)
   H+ [periplasm] + Arsenate [periplasm] <=> Arsenate [cytosol] + H+ [cytosol]
   Genes: WP_084637157.1

95. Arsenate transporter via sodium antiport (periplasm)
   Arsenate [cytosol] + Sodium [periplasm] => Sodium [cytosol] + Arsenate [periplasm]
   Genes: WP_071893561.1

96. D-arabinose transport via proton symport (periplasm)
   H+ [periplasm] + D Arabinose [periplasm] => H+ [cytosol] + D Arabinose [cytosol]

97. D-arabinose transport via proton antiport (periplasm)
   H+ [periplasm] + D Arabinose [cytosol] => H+ [cytosol] + D Arabinose [periplasm]
   Genes: WP_047217927.1 or WP_071894126.1 or WP_084637356.1

98. L-lysine transport via ABC system (periplasm), EC 3.6.3.21
   ATP [cytosol] + H2O [cytosol] + L-Lysine [periplasm] => ADP [cytosol] + H+ [cytosol] + L-Lysine [cytosol] + Phosphate [cytosol]
   Genes: WP_071894893.1 and WP_084637371.1

99. L-lysine transport out via proton antiport (cytoplasm to periplasm)
   L-Lysine [cytosol] + H+ [periplasm] => H+ [cytosol] + L-Lysine [periplasm]
   Genes: WP_071895258.1 or WP_084637348.1

100. Melibiose transport in via symport (periplasm)
   H+ [periplasm] + Melibiose [periplasm] => H+ [cytosol] + Melibiose [cytosol]
   Genes: WP_071895325.1

101. Melibiose transport in via antiport (periplasm)
   Melibiose [cytosol] + H+ [periplasm] => H+ [cytosol] + Melibiose [periplasm]
   Genes: WP_047217927.1 or WP_084637356.1